L-methionine biosynthesis via de novo pathway in Ichthyobacterium seriolicida

Class: Amino-acid biosynthesis. Proteins placed by automatic annotation (unreviewed entries).

Sub-pathway: L-homoserine from L-aspartate
Step 1 of 3: aspartate kinase (EC 2.7.2.4). Genes: JBKA6_0997 (A0A1J1DYL8)
  L-aspartate + ATP = 4-phospho-L-aspartate + ADP [RHEA:23776]
Step 2 of 3: aspartate-semialdehyde dehydrogenase (EC 1.2.1.11). Genes: asd (JBKA6_1208, A0A1J1E2P4)
  L-aspartate 4-semialdehyde + phosphate + NADP(+) = 4-phospho-L-aspartate + NADPH + H(+) [RHEA:24284]

Sub-pathway: L-methionine from L-homocysteine (MetH route)
Step 1 of 1: methionine synthase (EC 2.1.1.13). Genes: JBKA6_1102 (A0A1J1EAZ8)
  (6S)-5-methyl-5,6,7,8-tetrahydrofolate + L-homocysteine = (6S)-5,6,7,8-tetrahydrofolate + L-methionine [RHEA:11172]
